Organism: Rattus norvegicus (translated from human by orthology)

Regulation collected from pathway and interaction resources:
A6IIB5 acts on [this gene product] [DeathDomain, HINT, HPRD, InnateDB, PhosphoPoint; PMID 12775719, 16418290]
Binding partners, no direction known: A6K0W2 [DeathDomain, HPRD, InnateDB; PMID 12775719]; Nlrp1a [DeathDomain, InnateDB; PMID 12775719]; Nlrp1b [DeathDomain, InnateDB; PMID 12775719]

Target: Card6
Identifier: A0A8I6GLM7